glycolysis IV (plant cytosol)

Organism: Zea mays Tzi8
Source: MaizeGDB_E2P2_Tzi8 E2P2 pathway table (computationally predicted pathway/genome database)

Identifier: PWY-1042
Synonyms: glycolysis 4
Pathway class: Glycolysis
Linked pathways: β-D-fructofuranose 6-phosphate -> sucrose degradation III (sucrose invertase)
Evidence in the reference record: computational

Summary (from the reference record of this pathway):
General Background Glycolysis, which was first studied as a pathway for the utilization of glucose, is one of the components of central metabolism, the other two being the pentose phosphate pathway and the TCA cycle II (plants and fungi). As such, its functioning is essential under all conditions of growth because it produces six (β-D-glucose 6-phosphate, β-D-fructofuranose 6-phosphate, glycerone phosphate, 3-phospho-D-glycerate, phosphoenolpyruvate, and pyruvate) of the 13 precursor metabolites that are the starting materials for the biosynthesis of building blocks for macromolecules and other needed small molecules. Glycolysis can be found, if at least in part, in all organisms. Glycolysis has evolved as a catabolic anaerobic pathway that fulfills two essential functions: i) it oxidizes hexoses to generate ATP, reductants and pyruvate, and ii) it is an amphibolic pathway (pathway that involves both catabolism and anabolism) because it can reversibly produce hexoses from various low-molecular weight molecules. Because various degradation pathways feed into glycolysis at many different points, glycolysis or portions of it run in the forward or reverse direction, depending on the carbon source being utilized, in order to satisfy the cell's need for precursor metabolites. This switching of direction is possible because all but two of the enzymatic reactions comprising glycolysis are reversible, and the conversions catalyzed by the two exceptions are rendered functionally reversible by other enzymes (fructose-1,6-bisphosphatase I and phosphoenolpyruvate synthetase) that catalyze different irreversible reactions flowing in the opposite direction. About This Pathway In plants, glycolysis is the predominant pathway fueling respiration (see TCA cycle I (prokaryotic)) because, unlike animal mitochondria, plant mitochondria rarely respire fatty acids. In plants, this pathway occurs in two different subcellular locations: the cytosol and plastids, which are the sites of sucrose degradation III (sucrose invertase) and starch degradation I, respectively. Whereas the plastidic glycolysis pathway (see glycolysis I (from glucose 6-phosphate)) is identical to the conventional microbial glycolysis, the cytosolic pathway (i.e. this pathway) is slightly modified. These pathways can interact with one another though the action of highly selective transporters present in the inner plastid envelope. In chloroplasts in the dark, as well as in plastids of non-photosynthetic tissues, the primary function of glycolysis I (from glucose 6-phosphate) is the degradation of starch to generate carbon skeletons, reductants and ATP for anabolic pathways such as that of fatty acid biosynthesis initiation I via pyruvate decarboxylation to acetyl CoA. In the cytosol, the same products are generated from the degradation of sucrose. In the cytosol, there are two alternative reactions to the plastidic pathway: EC 2.7.1.90 and EC 1.2.1.9. The former represents an alternative to EC 2.7.1.11; this reaction utilizes diphosphate rather than ATP to convert β-D-fructofuranose 6-phosphate to β-D-fructofuranose 1,6-bisphosphate. The plant cytosol lacks soluble inorganic alkaline pyrophosphatases (PPiases) and, consequently, contains higher concentrations of diphosphate (up to 0.3 mM ). It has been proposed that the utilization of pyrophosphate rather than that of ATP in glycolysis is favored under nutritional Pi deprivation or oxygen deficiency [PMID 15012287]. The latter reaction, EC 1.2.1.9, provides a bypass between D-glyceraldehyde 3-phosphate and 3-phospho-D-glycerate, which allows for their conversion without phosphorylation by a non-phosphorylating glyceraldehyde 3-P dehydrogenase [PMID 15012287, 16927206]. This reaction produces NADPH but not ATP.

Reactions in order:
1. ATP + β-D-fructofuranose 6-phosphate => H+ + ADP + β-D-fructofuranose 1,6-bisphosphate (EC 2.7.1.11; 6PFRUCTPHOS-RXN)
   enzyme: 6-phosphofructokinase, encoded by Zm00042ab005520, Zm00042ab042080, Zm00042ab049780, Zm00042ab101840, Zm00042ab124240, Zm00042ab129920, Zm00042ab158810, Zm00042ab180330, Zm00042ab283400, Zm00042ab297470, Zm00042ab297480, Zm00042ab306790, Zm00042ab349390, Zm00042ab352800, Zm00042ab366420, Zm00042ab366430, Zm00042ab394050, Zm00042ab445350
2. β-D-fructofuranose 6-phosphate + diphosphate => H+ + phosphate + β-D-fructofuranose 1,6-bisphosphate (EC 2.7.1.90; 2.7.1.90-RXN)
   enzyme: diphosphate--fructose-6-phosphate 1-phosphotransferase, encoded by Zm00042ab043980, Zm00042ab196970, Zm00042ab263410, Zm00042ab292960, Zm00042ab336770, Zm00042ab369100, Zm00042ab370910, Zm00042ab388810, Zm00042ab399290, Zm00042ab457610
3. β-D-fructofuranose 1,6-bisphosphate <=> glycerone phosphate + D-glyceraldehyde 3-phosphate (EC 4.1.2.13; F16ALDOLASE-RXN)
   enzyme: fructose-bisphosphate aldolase, encoded by Zm00042ab129210, Zm00042ab148700, Zm00042ab163980, Zm00042ab196910, Zm00042ab209270, Zm00042ab349950, Zm00042ab358900, Zm00042ab381930, Zm00042ab391880, Zm00042ab404480, Zm00042ab427500
   follows step 1
4. glycerone phosphate <=> D-glyceraldehyde 3-phosphate (EC 5.3.1.1; TRIOSEPISOMERIZATION-RXN)
   enzyme: triose-phosphate isomerase, encoded by Zm00042ab052010, Zm00042ab101560, Zm00042ab106300, Zm00042ab127360, Zm00042ab175010, Zm00042ab229080, Zm00042ab229090, Zm00042ab271880, Zm00042ab335010, Zm00042ab351230, Zm00042ab355700, Zm00042ab358230, Zm00042ab361850, Zm00042ab384630
5. D-glyceraldehyde 3-phosphate + phosphate + NAD+ <=> H+ + 3-phospho-D-glyceroyl phosphate + NADH (EC 1.2.1.12; GAPOXNPHOSPHN-RXN)
   enzyme: glyceraldehyde-3-phosphate dehydrogenase (phosphorylating), encoded by Zm00042ab016380, Zm00042ab074410, Zm00042ab081860, Zm00042ab112980, Zm00042ab133290, Zm00042ab179350, Zm00042ab179370, Zm00042ab191330, Zm00042ab203200, Zm00042ab216160, Zm00042ab243000, Zm00042ab257060, Zm00042ab272570, Zm00042ab294100, Zm00042ab359210, Zm00042ab444730, Zm00042ab444820, Zm00042ab444880
   follows step 3
6. 3-phospho-D-glyceroyl phosphate + ADP <=> 3-phospho-D-glycerate + ATP (EC 2.7.2.3; PHOSGLYPHOS-RXN)
   enzyme: phosphoglycerate kinase, encoded by Zm00042ab048590, Zm00042ab048620, Zm00042ab155440, Zm00042ab242910, Zm00042ab305040, Zm00042ab336620, Zm00042ab368930, Zm00042ab371380
7. D-glyceraldehyde 3-phosphate + NADP+ + H2O => 2 H+ + 3-phospho-D-glycerate + NADPH (EC 1.2.1.9; 1.2.1.9-RXN)
   enzyme: glyceraldehyde-3-phosphate dehydrogenase (NADP(+)), encoded by Zm00042ab186390
   follows step 4
8. 3-phospho-D-glycerate <=> 2-phospho-D-glycerate (EC 5.4.2.12; 3PGAREARR-RXN)
   enzyme: phosphoglycerate mutase (2,3-diphosphoglycerate-independent), encoded by Zm00042ab016360, Zm00042ab031650, Zm00042ab037160, Zm00042ab142020, Zm00042ab154520, Zm00042ab385830, Zm00042ab430060
   follows step 6
9. 2-phospho-D-glycerate <=> phosphoenolpyruvate + H2O (EC 4.2.1.11; 2PGADEHYDRAT-RXN)
   enzyme: phosphopyruvate hydratase, encoded by Zm00042ab000300, Zm00042ab012310, Zm00042ab027400, Zm00042ab070240, Zm00042ab092560, Zm00042ab101010, Zm00042ab218270, Zm00042ab257190, Zm00042ab282460, Zm00042ab319130, Zm00042ab326220, Zm00042ab363680, Zm00042ab395140, Zm00042ab416090, Zm00042ab442390, Zm00042ab457710
10. H+ + phosphoenolpyruvate + ADP => pyruvate + ATP (EC 2.7.1.40; PEPDEPHOS-RXN)
   enzyme: pyruvate kinase, encoded by Zm00042ab024490, Zm00042ab053530, Zm00042ab062170, Zm00042ab067580, Zm00042ab132240, Zm00042ab157410, Zm00042ab162940, Zm00042ab173790, Zm00042ab205040, Zm00042ab315180, Zm00042ab388050, Zm00042ab408280, Zm00042ab425590, Zm00042ab454780

Genes (117): Zm00042ab005520, Zm00042ab042080, Zm00042ab049780, Zm00042ab101840, Zm00042ab124240, Zm00042ab129920, Zm00042ab158810, Zm00042ab180330, Zm00042ab283400, Zm00042ab297470, Zm00042ab297480, Zm00042ab306790, Zm00042ab349390, Zm00042ab352800, Zm00042ab366420, Zm00042ab366430, Zm00042ab394050, Zm00042ab445350, Zm00042ab043980, Zm00042ab196970, Zm00042ab263410, Zm00042ab292960, Zm00042ab336770, Zm00042ab369100, Zm00042ab370910, Zm00042ab388810, Zm00042ab399290, Zm00042ab457610, Zm00042ab129210, Zm00042ab148700, Zm00042ab163980, Zm00042ab196910, Zm00042ab209270, Zm00042ab349950, Zm00042ab358900, Zm00042ab381930, Zm00042ab391880, Zm00042ab404480, Zm00042ab427500, Zm00042ab052010, Zm00042ab101560, Zm00042ab106300, Zm00042ab127360, Zm00042ab175010, Zm00042ab229080, Zm00042ab229090, Zm00042ab271880, Zm00042ab335010, Zm00042ab351230, Zm00042ab355700, Zm00042ab358230, Zm00042ab361850, Zm00042ab384630, Zm00042ab016380, Zm00042ab074410, Zm00042ab081860, Zm00042ab112980, Zm00042ab133290, Zm00042ab179350, Zm00042ab179370, Zm00042ab191330, Zm00042ab203200, Zm00042ab216160, Zm00042ab243000, Zm00042ab257060, Zm00042ab272570, Zm00042ab294100, Zm00042ab359210, Zm00042ab444730, Zm00042ab444820, Zm00042ab444880, Zm00042ab048590, Zm00042ab048620, Zm00042ab155440, Zm00042ab242910, Zm00042ab305040, Zm00042ab336620, Zm00042ab368930, Zm00042ab371380, Zm00042ab186390, Zm00042ab016360, Zm00042ab031650, Zm00042ab037160, Zm00042ab142020, Zm00042ab154520, Zm00042ab385830, Zm00042ab430060, Zm00042ab000300, Zm00042ab012310, Zm00042ab027400, Zm00042ab070240, Zm00042ab092560, Zm00042ab101010, Zm00042ab218270, Zm00042ab257190, Zm00042ab282460, Zm00042ab319130, Zm00042ab326220, Zm00042ab363680, Zm00042ab395140, Zm00042ab416090, Zm00042ab442390, Zm00042ab457710, Zm00042ab024490, Zm00042ab053530, Zm00042ab062170, Zm00042ab067580, Zm00042ab132240, Zm00042ab157410, Zm00042ab162940, Zm00042ab173790, Zm00042ab205040, Zm00042ab315180, Zm00042ab388050, Zm00042ab408280, Zm00042ab425590, Zm00042ab454780
